Methylglyoxal degradation in Inmirania thermothiophila

Class: Secondary metabolite metabolism. Proteins placed by automatic annotation (unreviewed entries).

Sub-pathway: (R)-lactate from methylglyoxal
Step 1 of 2: lactoylglutathione lyase (EC 4.4.1.5). Genes: EDC57_1383 (A0A3N1Y0Y4)
  (R)-S-lactoylglutathione = methylglyoxal + glutathione [RHEA:19069]
